Glyoxylate cycle in Brenneria corticis

Class: Carbohydrate metabolism. Proteins placed by automatic annotation (unreviewed entries).

Sub-pathway: (S)-malate from isocitrate
Step 2 of 2: malate synthase (EC 2.3.3.9). Genes: DDT56_20670 (A0A2U1TNQ7)
  glyoxylate + acetyl-CoA + H2O = (S)-malate + CoA + H(+) [RHEA:18181]
